Phytohormone action > gibberellin
Panicum hallii, MapMan bin assignment (PLAZA 5.0)

Identifier: 11.6
Parent bin: Phytohormone action
Child terms with annotated genes: Phytohormone action > gibberellin > biosynthesis (18); Phytohormone action > gibberellin > perception and signal transduction (7); Phytohormone action > gibberellin > modification and degradation (14); Phytohormone action > gibberellin > transport (1)

Phytohormone action > gibberellin > biosynthesis (18):
Pahal.1G276100, Pahal.1G276300, Pahal.2G038100, Pahal.2G213000, Pahal.3G138000, Pahal.3G274900, Pahal.3G415900, Pahal.3G447900, Pahal.4G105800, Pahal.4G106200, Pahal.5G067000, Pahal.5G495600, Pahal.6G011700, Pahal.7G288000, Pahal.7G288100, Pahal.9G004300, Pahal.9G251200, Pahal.9G517100

Phytohormone action > gibberellin > perception and signal transduction (7):
Pahal.1G282200, Pahal.3G170900, Pahal.3G283700, Pahal.5G227100, Pahal.9G120600, Pahal.9G459400, Pahal.9G567900

Phytohormone action > gibberellin > modification and degradation (14):
Pahal.2G134900, Pahal.2G490000, Pahal.3G010332, Pahal.3G010400, Pahal.3G080700, Pahal.3G182500, Pahal.3G215100, Pahal.3G237400, Pahal.5G153500, Pahal.5G517500, Pahal.6G304600, Pahal.7G328950, Pahal.8G011200, Pahal.9G478300

Phytohormone action > gibberellin > transport (1):
Pahal.4G281400
